# beta-Alanine metabolism - Cotesia typhae
KEGG pathway ctyp00410
Organism: Cotesia typhae (Eukaryotes > Animals > Insects > Hymenoptera)
Genes are placed on KEGG's reference pathway by orthology. The organism may not use every step.
Only part of this genome's gene assignments is listed here.
Class: Metabolism > Metabolism of other amino acids

Malonate semialdehyde pathway, propanoyl-CoA => acetyl-CoA (module M00013, complete in this genome):
(1) Propanoyl-CoA <=> Propenoyl-CoA. Electron-transferring flavoprotein + Propanoyl-CoA <=> Reduced electron-transferring flavoprotein + Propenoyl-CoA (R04432, EC 1.3.8.1). Catalysed by butyryl-CoA dehydrogenase: Arc42 (141526340). Alternatively: Propanoyl-CoA + Oxygen <=> Propenoyl-CoA + Hydrogen peroxide (R12356, EC 1.3.3.6). Catalysed by acyl-CoA oxidase: 141524569, 141531848, 141534148.
(2) Propenoyl-CoA <=> 3-Hydroxypropionyl-CoA. 3-Hydroxypropionyl-CoA <=> Propenoyl-CoA + H2O (R03045, EC 4.2.1.17). Catalysed by enoyl-CoA hydratase: Echs1 (141526305); enoyl-CoA hydratase / long-chain 3-hydroxyacyl-CoA dehydrogenase: Mtpalpha (141525149).
(3) 3-Hydroxypropionyl-CoA <=> 3-Hydroxypropanoate. 3-Hydroxypropanoate + CoA <=> 3-Hydroxypropionyl-CoA + H2O (R03158, EC 3.1.2.4). Catalysed by 3-hydroxyisobutyryl-CoA hydrolase: Hibch (141537630).
(4) 3-Hydroxypropanoate <=> 3-Oxopropanoate. 3-Hydroxypropanoate + NAD+ <=> 3-Oxopropanoate + NADH + H+ (R01608, EC 1.1.1.59). Catalysed by 3-hydroxyisobutyrate/3-hydroxypropionate dehydrogenase: 141538331.
(5) 3-Oxopropanoate => Acetyl-CoA. 3-Oxopropanoate + CoA + NAD+ <=> Acetyl-CoA + CO2 + NADH + H+ (R00705, EC 1.2.1.18, 1.2.1.27). Catalysed by malonate-semialdehyde dehydrogenase (acetylating) / methylmalonate-semialdehyde dehydrogenase: 141535636. Alternatively: 3-Oxopropanoate + CoA + NADP+ <=> Acetyl-CoA + CO2 + NADPH + H+ (R00706, EC 1.2.1.18). Catalysed by malonate-semialdehyde dehydrogenase (acetylating) / methylmalonate-semialdehyde dehydrogenase: 141535636.

Further reactions:
beta-Alanine <=> 3-Oxopropanoate. beta-Alanine + 2-Oxoglutarate <=> 3-Oxopropanoate + L-Glutamate (R00908, EC 2.6.1.19). Catalysed by 4-aminobutyrate aminotransferase / (S)-3-amino-2-methylpropionate transaminase: 141531812.
Carnosine => beta-Alanine + L-Histidine. Carnosine + H2O <=> beta-Alanine + L-Histidine (R01166, EC 3.4.13.18). Catalysed by cytosolic nonspecific dipeptidase: Cndp2 (141528506).
L-Aspartate => beta-Alanine. L-Aspartate <=> beta-Alanine + CO2 (R00489, EC 4.1.1.11, 4.1.1.15). Catalysed by glutamate decarboxylase: Gad1 (141536150); sulfinoalanine decarboxylase / aspartate 1-decarboxylase: 141524532, Black (141524733).
Malonyl-CoA => Acetyl-CoA. Malonyl-CoA <=> Acetyl-CoA + CO2 (R00233, EC 4.1.1.9). Catalysed by malonyl-CoA decarboxylase: 141524827.
5,6-Dihydrouracil <=> Uracil. 5,6-Dihydrouracil + NADP+ <=> Uracil + NADPH + H+ (R00978, EC 1.3.1.2). Catalysed by dihydropyrimidine dehydrogenase (NADP+): Su(r) (141527963).
5,6-Dihydrouracil <=> 3-Ureidopropionate. 5,6-Dihydrouracil + H2O <=> 3-Ureidopropionate (R02269, EC 3.5.2.2). Catalysed by dihydropyrimidinase: Crmp (141527158).
3-Aminopropanal => beta-Alanine. 3-Aminopropanal + NAD+ + H2O <=> beta-Alanine + NADH + H+ (R00904, EC 1.2.1.3, 1.2.1.5). Catalysed by aldehyde dehydrogenase (NAD+): Aldh (141533655), 141535339, 141535340, 141535342; aldehyde dehydrogenase (NAD(P)+): Aldh-iii (141534496); aldehyde dehydrogenase family 7 member A1: Aldh7a1 (141531689).
4-Aminobutyraldehyde => 4-Aminobutanoate. 4-Aminobutyraldehyde + NAD+ + H2O <=> 4-Aminobutanoate + NADH + H+ (R02549, EC 1.2.1.3). Catalysed by aldehyde dehydrogenase (NAD+): Aldh, 141535339, 141535340, 141535342; aldehyde dehydrogenase family 7 member A1: Aldh7a1.

Modules complete in this genome:
Malonate semialdehyde pathway, propanoyl-CoA => acetyl-CoA (M00013)
